Organism: Companilactobacillus zhachilii. Proteins placed by automatic annotation (unreviewed entries).

Sub-pathway: D-galactose 6-phosphate and beta-D-glucose from lactose 6-phosphate
Step 1 of 1: 6-phospho-beta-galactosidase (EC 3.2.1.85). Genes: lacG (D1B17_05390, A0A386PQG9)
  a 6-phospho-beta-D-galactoside + H2O = D-galactose 6-phosphate + an alcohol [RHEA:24568]

Pathway: lactose degradation (carbohydrate metabolism) in Companilactobacillus zhachilii.
